Organism: Oryza sativa Kitaake
Source: MapMan bin assignment (PLAZA 5.0)

Genes assigned to this bin (2):
- OsKitaake02g231300
- OsKitaake04g171100

MapMan bin: Nutrient uptake > nitrogen assimilation > nitrate uptake system > regulatory factor (NRT3)
Identifier: 25.1.2.6
Parent bin: Nutrient uptake > nitrogen assimilation > nitrate uptake system
